Hydrogen sulfide biosynthesis in Poriferisphaera corsica

Class: Sulfur metabolism. Proteins placed by automatic annotation (unreviewed entries).

Sub-pathway: sulfite from sulfate
Step 1 of 3: sulfate adenylyltransferase (EC 2.7.7.4). Genes: cysD (KS4_14370, A0A517YT52)
  sulfate + ATP + H(+) = adenosine 5'-phosphosulfate + diphosphate [RHEA:18133]
Step 1 of 3: sulfate adenylyltransferase (EC 2.7.7.4); adenylyl-sulfate kinase (EC 2.7.1.25). Genes: cysNC (KS4_14380, A0A517YTB7)
  sulfate + ATP + H(+) = adenosine 5'-phosphosulfate + diphosphate [RHEA:18133]
  adenosine 5'-phosphosulfate + ATP = 3'-phosphoadenylyl sulfate + ADP + H(+) [RHEA:24152]
Step 2 of 3: adenylyl-sulfate kinase (EC 2.7.1.25). Genes: cysC (KS4_01510, A0A517YPI9)
  adenosine 5'-phosphosulfate + ATP = 3'-phosphoadenylyl sulfate + ADP + H(+) [RHEA:24152]
Step 3 of 3: phosphoadenylyl-sulfate reductase (thioredoxin) (EC 1.8.4.8). Genes: cysH (KS4_17630, A0A517YU15)
  [thioredoxin]-disulfide + sulfite + adenosine 3',5'-bisphosphate + 2 H(+) = [thioredoxin]-dithiol + 3'-phosphoadenylyl sulfate [RHEA:11724]
